Tryptophan metabolism - Kwoniella newhampshirensis
KEGG pathway kne00380
Organism: Kwoniella newhampshirensis (Eukaryotes > Fungi > Basidiomycetes > Tremellomycetes)
The steps and any description are KEGG's general ones. This genome's genes are matched to them by orthology.
Class: Metabolism > Amino acid metabolism

## Tryptophan metabolism, tryptophan => kynurenine => 2-aminomuconate (module M00038, partly present)
1. L-Tryptophan => L-Formylkynurenine. L-Tryptophan + Oxygen <=> L-Formylkynurenine (R00678, EC 1.13.11.52). Catalysed by indoleamine 2,3-dioxygenase: IAR55_001017 (92178276).
2. L-Formylkynurenine => L-Kynurenine. Reaction R01959. No gene is listed for this step.
3. L-Kynurenine => 3-Hydroxy-L-kynurenine. L-Kynurenine + Oxygen + NADPH + H+ <=> 3-Hydroxy-L-kynurenine + NADP+ + H2O (R01960, EC 1.14.13.9). Catalysed by kynurenine 3-monooxygenase: IAR55_000988 (92178247).
4. 3-Hydroxy-L-kynurenine => 3-Hydroxyanthranilate. 3-Hydroxy-L-kynurenine + H2O <=> 3-Hydroxyanthranilate + L-Alanine (R02668, EC 3.7.1.3). Catalysed by kynureninase: IAR55_000974 (92178233).
5. 3-Hydroxyanthranilate => 2-Amino-3-carboxymuconate semialdehyde. 3-Hydroxyanthranilate + Oxygen <=> 2-Amino-3-carboxymuconate semialdehyde (R02665, EC 1.13.11.6). Catalysed by 3-hydroxyanthranilate 3,4-dioxygenase: IAR55_000072 (92177332).
6. 2-Amino-3-carboxymuconate semialdehyde => 2-Aminomuconate semialdehyde. Reaction R04323. No gene is listed for this step.
7. 2-Aminomuconate semialdehyde => 2-Aminomuconate. Reaction R03889. No gene is listed for this step.

## Further reactions
5-Hydroxy-L-tryptophan => Serotonin. 5-Hydroxy-L-tryptophan <=> Serotonin + CO2 (R02701, EC 4.1.1.28). Catalysed by aromatic-L-amino-acid/L-tryptophan decarboxylase: IAR55_005908 (92183166).
L-Tryptophan => Tryptamine. L-Tryptophan <=> Tryptamine + CO2 (R00685, EC 4.1.1.105, 4.1.1.28). Catalysed by aromatic-L-amino-acid/L-tryptophan decarboxylase: IAR55_005908.
3-Hydroxyanthranilate => Cinnavalininate. 2 3-Hydroxyanthranilate + 4 Oxygen <=> Cinnavalininate + 2 Superoxide + 2 Hydrogen peroxide + 2 H+ (R02670, EC 1.11.1.6). Catalysed by catalase: IAR55_000032 (92177292), IAR55_001205 (92178464), IAR55_002213 (92179472), IAR55_003732 (92180990).
Indole-3-acetaldehyde => Indole-3-acetate. Indole-3-acetaldehyde + NAD+ + H2O <=> Indole-3-acetate + NADH + H+ (R02678, EC 1.2.1.3). Catalysed by aldehyde dehydrogenase (NAD+): IAR55_002622 (92179880), IAR55_004645 (92181903), IAR55_007147 (92184405); aldehyde dehydrogenase family 7 member A1: IAR55_004299 (92181557).
(Indol-3-yl)acetamide => Indole-3-acetate. (Indol-3-yl)acetamide + H2O <=> Indole-3-acetate + Ammonia (R03096, EC 3.5.1.4). Catalysed by amidase: IAR55_001354 (92178613), IAR55_002660 (92179918), IAR55_004866 (92182124), IAR55_005549 (92182807), IAR55_006439 (92183697), IAR55_007155 (92184413).
L-Tryptophan => Indolepyruvate. L-Tryptophan + 2-Oxoglutarate <=> Indolepyruvate + L-Glutamate (R00684, EC 2.6.1.27). Catalysed by tryptophan aminotransferase: IAR55_006954 (92184212).
L-Formylkynurenine => Formylanthranilate. L-Formylkynurenine + H2O <=> Formylanthranilate + L-Alanine (R03936, EC 3.7.1.3). Catalysed by kynureninase: IAR55_000974.
L-Kynurenine => Anthranilate. L-Kynurenine + H2O <=> Anthranilate + L-Alanine (R00987, EC 3.7.1.3). Catalysed by kynureninase: IAR55_000974.
L-Kynurenine => 4-(2-Aminophenyl)-2,4-dioxobutanoate. L-Kynurenine + 2-Oxoglutarate <=> 4-(2-Aminophenyl)-2,4-dioxobutanoate + L-Glutamate (R01956, EC 2.6.1.7). Catalysed by kynurenine aminotransferase: IAR55_003180 (92180438).
3-Hydroxy-L-kynurenine => 4-(2-Amino-3-hydroxyphenyl)-2,4-dioxobutanoate. 3-Hydroxy-L-kynurenine + 2-Oxoglutarate <=> 4-(2-Amino-3-hydroxyphenyl)-2,4-dioxobutanoate + L-Glutamate (R04171, EC 2.6.1.7). Catalysed by kynurenine aminotransferase: IAR55_003180.
2-Oxoadipate => Glutaryl-CoA. 2-Oxoadipate + CoA + NAD+ <=> Glutaryl-CoA + CO2 + NADH + H+ (R01933, EC 1.2.1.-). Catalysed by dihydrolipoyl dehydrogenase: IAR55_005832 (92183090); 2-oxoglutarate dehydrogenase E2 component (dihydrolipoamide succinyltransferase): IAR55_000539 (92177799).
Glutaryl-CoA => Crotonoyl-CoA. Glutaryl-CoA + Electron-transferring flavoprotein <=> Crotonoyl-CoA + Reduced electron-transferring flavoprotein + CO2 (R02488, EC 1.3.8.6). Catalysed by glutaryl-CoA dehydrogenase: IAR55_004990 (92182248).
Crotonoyl-CoA => (S)-3-Hydroxybutanoyl-CoA. (S)-3-Hydroxybutanoyl-CoA <=> Crotonoyl-CoA + H2O (R03026, EC 4.2.1.17). Catalysed by enoyl-CoA hydratase: IAR55_001956 (92179215).
(S)-3-Hydroxybutanoyl-CoA => Acetoacetyl-CoA. (S)-3-Hydroxybutanoyl-CoA + NAD+ <=> Acetoacetyl-CoA + NADH + H+ (R01975, EC 1.1.1.35). Catalysed by 3-hydroxyacyl-CoA dehydrogenase: IAR55_003955 (92181213).
Acetoacetyl-CoA => Acetyl-CoA. 2 Acetyl-CoA <=> CoA + Acetoacetyl-CoA (R00238, EC 2.3.1.9). Catalysed by acetyl-CoA C-acetyltransferase: IAR55_000844 (92178103).
5-Hydroxy-L-tryptophan => 5-Hydroxyindolepyruvate. 5-Hydroxy-L-tryptophan + 2-Oxoglutarate <=> 5-Hydroxyindolepyruvate + L-Glutamate (R02700, EC 2.6.1.27). Catalysed by tryptophan aminotransferase: IAR55_006954.
5-Hydroxy-L-tryptophan => 5-Hydroxy-N-formylkynurenine. 5-Hydroxy-L-tryptophan + Oxygen <=> 5-Hydroxy-N-formylkynurenine (R02702, EC 1.13.11.52). Catalysed by indoleamine 2,3-dioxygenase: IAR55_001017.
5-Hydroxykynurenine => 5-Hydroxykynurenamine. 5-Hydroxykynurenamine + CO2 <=> 5-Hydroxykynurenine (R04909, EC 4.1.1.28). Catalysed by aromatic-L-amino-acid/L-tryptophan decarboxylase: IAR55_005908.
5-Hydroxyindoleacetaldehyde => 5-Hydroxyindoleacetate. 5-Hydroxyindoleacetaldehyde + NAD+ + H2O <=> 5-Hydroxyindoleacetate + H+ + NADH (R04903, EC 1.2.1.3). Catalysed by aldehyde dehydrogenase (NAD+): IAR55_002622, IAR55_004645, IAR55_007147; aldehyde dehydrogenase family 7 member A1: IAR55_004299.
Serotonin => Formyl-5-hydroxykynurenamine. Serotonin + Oxygen <=> Formyl-5-hydroxykynurenamine (R02909, EC 1.13.11.52). Catalysed by indoleamine 2,3-dioxygenase: IAR55_001017.
Melatonin => Formyl-N-acetyl-5-methoxykynurenamine. Melatonin + Oxygen <=> Formyl-N-acetyl-5-methoxykynurenamine (R03628, EC 1.13.11.52). Catalysed by indoleamine 2,3-dioxygenase: IAR55_001017.

## Other genes on the map
IAR55_000318 (92177578): aromatic amino acid aminotransferase I / 2-aminoadipate transaminase [K00838; EC 2.6.1.57, 2.6.1.39, 2.6.1.27, 2.6.1.5]
IAR55_000362 (92177622): aromatic amino acid aminotransferase I / 2-aminoadipate transaminase [K00838; EC 2.6.1.57, 2.6.1.39, 2.6.1.27, 2.6.1.5]
IAR55_004207 (92181465): aromatic amino acid aminotransferase I / 2-aminoadipate transaminase [K00838; EC 2.6.1.57, 2.6.1.39, 2.6.1.27, 2.6.1.5]
IAR55_005974 (92183232): aromatic amino acid aminotransferase I / 2-aminoadipate transaminase [K00838; EC 2.6.1.57, 2.6.1.39, 2.6.1.27, 2.6.1.5]
